A KEGG organism pathway
Organism: Candidatus Profftella armatura DC (Prokaryotes > Bacteria > Betaproteobacteria > Profftella)
Derived from the reference map by orthology, which does not show that the pathway is active here.

[Reaction sequence 1]
1. Pyruvate + Thiamin diphosphate => 2-(alpha-Hydroxyethyl)thiamine diphosphate. Pyruvate + Thiamin diphosphate <=> 2-(alpha-Hydroxyethyl)thiamine diphosphate + CO2 (R00014, EC 1.2.4.1). Catalysed by pyruvate dehydrogenase E1 component: aceE (SSDC_00900).
2. 2-(alpha-Hydroxyethyl)thiamine diphosphate + Enzyme N6-(lipoyl)lysine <=> [Dihydrolipoyllysine-residue acetyltransferase] S-acetyldihydrolipoyllysine + Thiamin diphosphate (R03270, EC 1.2.4.1). Catalysed by pyruvate dehydrogenase E1 component: aceE.
3. [Dihydrolipoyllysine-residue acetyltransferase] S-acetyldihydrolipoyllysine <=> Acetyl-CoA + Enzyme N6-(dihydrolipoyl)lysine. Acetyl-CoA + Enzyme N6-(dihydrolipoyl)lysine <=> CoA + [Dihydrolipoyllysine-residue acetyltransferase] S-acetyldihydrolipoyllysine (R02569, EC 2.3.1.12). Catalysed by pyruvate dehydrogenase E2 component (dihydrolipoyllysine-residue acetyltransferase): aceF (SSDC_00905).
* Alternative to steps 1-3: Pyruvate => Acetyl-CoA. Pyruvate + CoA + NAD+ <=> Acetyl-CoA + CO2 + NADH + H+ (R00209, EC 1.2.1.104). Catalysed by pyruvate dehydrogenase E1 component: aceE; dihydrolipoyl dehydrogenase: odhL (SSDC_00435); pyruvate dehydrogenase E2 component (dihydrolipoyllysine-residue acetyltransferase): aceF.
4. Enzyme N6-(dihydrolipoyl)lysine <=> Enzyme N6-(lipoyl)lysine. Enzyme N6-(dihydrolipoyl)lysine + NAD+ <=> Enzyme N6-(lipoyl)lysine + NADH + H+ (R07618, EC 1.8.1.4). Catalysed by dihydrolipoyl dehydrogenase: odhL.

[Further reactions]
* 2-Phospho-D-glycerate <=> Phosphoenolpyruvate. 2-Phospho-D-glycerate <=> Phosphoenolpyruvate + H2O (R00658, EC 4.2.1.11). Catalysed by enolase 1/2/3: SSDC_01895.

[Compounds on the reference map, across all species]
Pyruvate; Acetyl-CoA; D-Glucose; Acetate; Oxaloacetate; Thiamin diphosphate; Phosphoenolpyruvate; Acetaldehyde; D-Fructose 6-phosphate; D-Glucose 1-phosphate; Glycerone phosphate; D-Glyceraldehyde 3-phosphate; (S)-Lactate; 3-Phospho-D-glycerate; beta-D-Glucose; 3-Phospho-D-glyceroyl phosphate; alpha-D-Glucose; D-Fructose 1,6-bisphosphate; Ethanol; 2-Phospho-D-glycerate; alpha-D-Glucose 6-phosphate; 2,3-Bisphospho-D-glycerate; beta-D-Glucose 6-phosphate; Salicin; 2-(alpha-Hydroxyethyl)thiamine diphosphate; Arbutin; Arbutin 6-phosphate; Salicin 6-phosphate; Enzyme N6-(lipoyl)lysine; Enzyme N6-(dihydrolipoyl)lysine; [Dihydrolipoyllysine-residue acetyltransferase] S-acetyldihydrolipoyllysine

The pathway described above: Glycolysis / Gluconeogenesis - Candidatus Profftella armatura DC
KEGG pathway ssdc00010
Class: Metabolism > Carbohydrate metabolism

Glycolysis is the process of converting glucose into pyruvate and generating small amounts of ATP (energy) and NADH (reducing power). It is a central pathway that produces important precursor metabolites: six-carbon compounds of glucose-6P and fructose-6P and three-carbon compounds of glycerone-P, glyceraldehyde-3P, glycerate-3P, phosphoenolpyruvate, and pyruvate. Acetyl-CoA, another important precursor metabolite, is produced by oxidative decarboxylation of pyruvate. When the enzyme genes of this pathway are examined in completely sequenced genomes, the reaction steps of three-carbon compounds from glycerone-P to pyruvate form a conserved core module, which is found in almost all organisms and which sometimes contains operon structures in bacterial genomes. Gluconeogenesis is a synthesis pathway of glucose from noncarbohydrate precursors. It is essentially a reversal of glycolysis with minor variations of alternative paths.

[Modules complete in this genome]
* Pyruvate oxidation, pyruvate => acetyl-CoA (M00307)

[Related pathways]
* Citrate cycle (TCA cycle); Pyruvate metabolism; Propanoate metabolism; Carbon fixation by Calvin cycle
